L-isoleucine biosynthesis in Xylophilus rhododendri

Class: Amino-acid biosynthesis. Proteins placed by automatic annotation (unreviewed entries).

Sub-pathway: 2-oxobutanoate from L-threonine
Step 1 of 1: threonine ammonia-lyase (EC 4.3.1.19). Genes: ilvA (GT347_09975, A0A857J501)
  L-threonine = 2-oxobutanoate + NH4(+) [RHEA:22108]

Sub-pathway: L-isoleucine from 2-oxobutanoate
Step 1 of 4: acetolactate synthase (EC 2.2.1.6). Genes: ilvN (GT347_02195, A0A857J1D5), GT347_02200 (A0A857J1D6), ilvB (GT347_21470, A0A857JB81)
  2 pyruvate + H(+) = (2S)-2-acetolactate + CO2 [RHEA:25249]
Step 3 of 4: dihydroxy-acid dehydratase (EC 4.2.1.9). Genes: ilvD (GT347_23590, A0A857J9J7)
  (2R,3R)-2,3-dihydroxy-3-methylpentanoate = (S)-3-methyl-2-oxopentanoate + H2O [RHEA:27694]
  (2R)-2,3-dihydroxy-3-methylbutanoate = 3-methyl-2-oxobutanoate + H2O [RHEA:24809]
Step 4 of 4: branched-chain-amino-acid transaminase (EC 2.6.1.42). Genes: ilvE (GT347_14190, A0A857J711)
  L-leucine + 2-oxoglutarate = 4-methyl-2-oxopentanoate + L-glutamate [RHEA:18321]
  L-valine + 2-oxoglutarate = 3-methyl-2-oxobutanoate + L-glutamate [RHEA:24813]
  L-isoleucine + 2-oxoglutarate = (S)-3-methyl-2-oxopentanoate + L-glutamate [RHEA:24801]
